Organism: Acinetobacter baumannii. Proteins placed by automatic annotation (unreviewed entries).

Sub-pathway: IMP from 5-formamido-1-(5-phospho-D-ribosyl)imidazole-4-carboxamide
Step 1 of 1: IMP cyclohydrolase (EC 3.5.4.10); phosphoribosylaminoimidazolecarboxamide formyltransferase (EC 2.1.2.3). Genes: purH (ABUW_1532, V5VBY2)
  IMP + H2O = 5-formamido-1-(5-phospho-D-ribosyl)imidazole-4-carboxamide [RHEA:18445]
  (6R)-10-formyltetrahydrofolate + 5-amino-1-(5-phospho-beta-D-ribosyl)imidazole-4-carboxamide = 5-formamido-1-(5-phospho-D-ribosyl)imidazole-4-carboxamide + (6S)-5,6,7,8-tetrahydrofolate [RHEA:22192]

Sub-pathway: N(1)-(5-phospho-D-ribosyl)glycinamide from 5-phospho-alpha-D-ribose 1-diphosphate
Step 1 of 2: amidophosphoribosyltransferase (EC 2.4.2.14). Genes: purF (ABUW_1446, V5VBS0)
  5-phospho-beta-D-ribosylamine + L-glutamate + diphosphate = 5-phospho-alpha-D-ribose 1-diphosphate + L-glutamine + H2O [RHEA:14905]
Step 2 of 2: phosphoribosylamine--glycine ligase (EC 6.3.4.13). Genes: purD (ABUW_1531, A0A0Q2EFF7)
  5-phospho-beta-D-ribosylamine + glycine + ATP = N(1)-(5-phospho-beta-D-ribosyl)glycinamide + ADP + phosphate + H(+) [RHEA:17453]

Sub-pathway: N(2)-formyl-N(1)-(5-phospho-D-ribosyl)glycinamide from N(1)-(5-phospho-D-ribosyl)glycinamide (10-formyl THF route)
Step 1 of 1: phosphoribosylglycinamide formyltransferase 1 (EC 2.1.2.2). Genes: purN (ABUW_0980, A0A0D5YFG9)
  N(1)-(5-phospho-beta-D-ribosyl)glycinamide + (6R)-10-formyltetrahydrofolate = N(2)-formyl-N(1)-(5-phospho-beta-D-ribosyl)glycinamide + (6S)-5,6,7,8-tetrahydrofolate + H(+) [RHEA:15053]

Sub-pathway: N(2)-formyl-N(1)-(5-phospho-D-ribosyl)glycinamide from N(1)-(5-phospho-D-ribosyl)glycinamide (formate route)
Step 1 of 1: phosphoribosylglycinamide formyltransferase 2 (EC 6.3.1.21). Genes: purT (ABUW_2350, A0A0E3WMH7)
  N(1)-(5-phospho-beta-D-ribosyl)glycinamide + formate + ATP = N(2)-formyl-N(1)-(5-phospho-beta-D-ribosyl)glycinamide + ADP + phosphate + H(+) [RHEA:24829]

Sub-pathway: 5-amino-1-(5-phospho-D-ribosyl)imidazole from N(2)-formyl-N(1)-(5-phospho-D-ribosyl)glycinamide
Step 1 of 2: phosphoribosylformylglycinamidine synthase (EC 6.3.5.3). Genes: purL (ABUW_1002, A0A0D5YG91)
  N(2)-formyl-N(1)-(5-phospho-beta-D-ribosyl)glycinamide + L-glutamine + ATP + H2O = 2-formamido-N(1)-(5-O-phospho-beta-D-ribosyl)acetamidine + L-glutamate + ADP + phosphate + H(+) [RHEA:17129]
Step 2 of 2: phosphoribosylformylglycinamidine cyclo-ligase (EC 6.3.3.1). Genes: purM (ABUW_0981, V5VAQ7)
  2-formamido-N(1)-(5-O-phospho-beta-D-ribosyl)acetamidine + ATP = 5-amino-1-(5-phospho-beta-D-ribosyl)imidazole + ADP + phosphate + H(+) [RHEA:23032]

Sub-pathway: 5-amino-1-(5-phospho-D-ribosyl)imidazole-4-carboxylate from 5-amino-1-(5-phospho-D-ribosyl)imidazole (N5-CAIR route)
Step 1 of 2: 5-(carboxyamino)imidazole ribonucleotide synthase (EC 6.3.4.18). Genes: purK (ABUW_3885, A0A0D5YMJ1)
  5-amino-1-(5-phospho-beta-D-ribosyl)imidazole + hydrogencarbonate + ATP = 5-carboxyamino-1-(5-phospho-D-ribosyl)imidazole + ADP + phosphate + 2 H(+) [RHEA:19317]
Step 2 of 2: 5-(carboxyamino)imidazole ribonucleotide mutase (EC 5.4.99.18). Genes: purE (ABUW_3886, A0A059ZT94)
  5-carboxyamino-1-(5-phospho-D-ribosyl)imidazole + H(+) = 5-amino-1-(5-phospho-D-ribosyl)imidazole-4-carboxylate [RHEA:13193]

Sub-pathway: 5-amino-1-(5-phospho-D-ribosyl)imidazole-4-carboxamide from 5-amino-1-(5-phospho-D-ribosyl)imidazole-4-carboxylate
Step 1 of 2: phosphoribosylaminoimidazolesuccinocarboxamide synthase (EC 6.3.2.6). Genes: purC (ABUW_0059, V5VA59)
  5-amino-1-(5-phospho-D-ribosyl)imidazole-4-carboxylate + L-aspartate + ATP = (2S)-2-[5-amino-1-(5-phospho-beta-D-ribosyl)imidazole-4-carboxamido]succinate + ADP + phosphate + 2 H(+) [RHEA:22628]
Step 2 of 2: adenylosuccinate lyase (EC 4.3.2.2). Genes: purB (ABUW_1122, A0A0D5YFW7)
  (2S)-2-[5-amino-1-(5-phospho-beta-D-ribosyl)imidazole-4-carboxamido]succinate = 5-amino-1-(5-phospho-beta-D-ribosyl)imidazole-4-carboxamide + fumarate [RHEA:23920]
  N(6)-(1,2-dicarboxyethyl)-AMP = fumarate + AMP [RHEA:16853]

Sub-pathway: formate from 10-formyl-5,6,7,8-tetrahydrofolate
Step 1 of 1: formyltetrahydrofolate deformylase (EC 3.5.1.10). Genes: purU (ABUW_3427, V5VGN3)
  (6R)-10-formyltetrahydrofolate + H2O = (6S)-5,6,7,8-tetrahydrofolate + formate + H(+) [RHEA:19833]

Pathway: IMP biosynthesis via de novo pathway (purine metabolism) in Acinetobacter baumannii.
